MapMan bin: Solute transport > carrier-mediated transport > APC superfamily > NCS-2 family > purine transporter (AZG)
Species: Oryza sativa Kitaake
Database: MapMan bin assignment (PLAZA 5.0)
Identifier: 24.2.3.3.1
Parent bin: Solute transport > carrier-mediated transport > APC superfamily > NCS-2 family

Genes assigned to this bin (2):
- OsKitaake05g119700
- OsKitaake11g116500
